1,4-dihydroxy-2-naphthoate biosynthesis in Carnobacterium divergens DSM 20623

Class: Quinol/quinone metabolism. Proteins placed by automatic annotation (unreviewed entries).

Sub-pathway: 1,4-dihydroxy-2-naphthoate from chorismate
Step 2 of 7: 2-succinyl-5-enolpyruvyl-6-hydroxy-3-cyclohexene-1-carboxylic-acid synthase (EC 2.2.1.9). Genes: menD (IV74_GL000912, A0A0R2HVS5)
  isochorismate + 2-oxoglutarate + H(+) = 5-enolpyruvoyl-6-hydroxy-2-succinyl-cyclohex-3-ene-1-carboxylate + CO2 [RHEA:25593]
Step 3 of 7: 2-succinyl-6-hydroxy-2,4-cyclohexadiene-1-carboxylate synthase (EC 4.2.99.20). Genes: menH (IV74_GL000911, A0A0R2I402)
  5-enolpyruvoyl-6-hydroxy-2-succinyl-cyclohex-3-ene-1-carboxylate = (1R,6R)-6-hydroxy-2-succinyl-cyclohexa-2,4-diene-1-carboxylate + pyruvate [RHEA:25597]
Step 4 of 7: o-succinylbenzoate synthase (EC 4.2.1.113). Genes: menC (IV74_GL000910, A0A0R2HZE1)
  (1R,6R)-6-hydroxy-2-succinyl-cyclohexa-2,4-diene-1-carboxylate = 2-succinylbenzoate + H2O [RHEA:10196]
Step 5 of 7: o-succinylbenzoate--CoA ligase (EC 6.2.1.26). Genes: menE (IV74_GL001679, A0A0R2HXZ5)
  2-succinylbenzoate + ATP + CoA = 2-succinylbenzoyl-CoA + AMP + diphosphate [RHEA:17009]
Step 6 of 7: 1,4-dihydroxy-2-naphthoyl-CoA synthase (EC 4.1.3.36). Genes: menB (IV74_GL001678, A0A0R2HXU3)
  2-succinylbenzoyl-CoA + H(+) = 1,4-dihydroxy-2-naphthoyl-CoA + H2O [RHEA:26562]
